Cell cycle organisation > mitosis and meiosis > sister chromatid separation > cohesin dissociation > centromeric cohesion protection factor (SGO)
Acer truncatum, MapMan bin assignment (PLAZA 5.0)

Identifier: 13.3.4.4.2
Parent bin: Cell cycle organisation > mitosis and meiosis > sister chromatid separation > cohesin dissociation

Genes assigned to this bin (2):
- Atru.chr3.3527
- Atru.chr12.881
